Serine biosynthesis in Candidatus Velamenicoccus archaeovorus LiM

Genome GCF_004102945.1 (Other_Bacteria); 2 of 4 orthologous groups present.

- SerA, Phosphoglycerate dehydrogenase (COG0111; EC 1.1.1.95): BU251_RS01060 (WP_128699058.1, 528 aa)
- GlyA, Glycine/serine hydroxymethyltransferase (COG0112; EC 2.1.2.1): BU251_RS07065 (WP_128700348.1, 426 aa)
Not found in this genome: SerC (COG1932), SerB (COG0560)
